Mycolic acid biosynthesis - Bifidobacterium subtile
KEGG pathway bsue00074
Organism: Bifidobacterium subtile (Prokaryotes > Bacteria > Actinomycetota > Bifidobacterium)
Projected from a reference pathway through KEGG orthologs, so not all of it need apply to this organism.
Class: Metabolism > Lipid metabolism

[Reactions]
* Acetyl-CoA => Malonyl-CoA. ATP + Acetyl-CoA + HCO3- <=> ADP + Orthophosphate + Malonyl-CoA (R00742, EC 6.4.1.2). Catalysed by acetyl-CoA/propionyl-CoA/long-chain acyl-CoA carboxylase, biotin carboxylase, biotin carboxyl carrier protein: BS3272_02470, BS3272_09220.
* Malonyl-CoA + Acyl-carrier protein => Malonyl-[acyl-carrier protein]. Malonyl-CoA + Acyl-carrier protein <=> CoA + Malonyl-[acyl-carrier protein] (R01626, EC 2.3.1.-). Catalysed by fatty acid synthase, bacteria type: BS3272_09210.
* Very-long-chain acyl-CoA => Very-long-chain alpha-carboxyacyl-CoA. ATP + Very-long-chain acyl-CoA + HCO3- <=> ADP + Orthophosphate + Very-long-chain alpha-carboxyacyl-CoA (R13256, EC 6.4.1.-). Catalysed by acetyl-CoA/propionyl-CoA/long-chain acyl-CoA carboxylase, biotin carboxylase, biotin carboxyl carrier protein: BS3272_02470, BS3272_09220.
* Apo-[acyl-carrier protein] => Acyl-carrier protein. CoA + Apo-[acyl-carrier protein] <=> Adenosine 3',5'-bisphosphate + Acyl-carrier protein (R01625, EC 2.7.8.7). Catalysed by holo-[acyl-carrier protein] synthase: BS3272_09155.
